Organism: Marinobacter profundi. Proteins placed by automatic annotation (unreviewed entries).

Sub-pathway: protein N(6)-(lipoyl)lysine from octanoyl-[acyl-carrier-protein]
Step 1 of 2: lipoyl(octanoyl) transferase (EC 2.3.1.181). Genes: lipB (CLH61_11630, A0A2G1UKG8)
  octanoyl-[ACP] + L-lysyl-[protein] = N(6)-octanoyl-L-lysyl-[protein] + holo-[ACP] + H(+) [RHEA:17665]
Step 2 of 2: lipoyl synthase (EC 2.8.1.8). Genes: lipA (CLH61_11495, A0A2G1UKF7)
  [[Fe-S] cluster scaffold protein carrying a second [4Fe-4S](2+) cluster] + N(6)-octanoyl-L-lysyl-[protein] + 2 oxidized [2Fe-2S]-[ferredoxin] + 2 S-adenosyl-L-methionine + 4 H(+) = [[Fe-S] cluster scaffold protein] + N(6)-[(R)-dihydrolipoyl]-L-lysyl-[protein] + 4 Fe(3+) + 2 hydrogen sulfide + 2 5'-deoxyadenosine + 2 L-methionine + 2 reduced [2Fe-2S]-[ferredoxin] [RHEA:16585]

Pathway: protein lipoylation via endogenous pathway (protein modification) in Marinobacter profundi.
